# Tryptophan metabolism - Pseudolactococcus paracarnosus
KEGG pathway lpaa00380
Organism: Pseudolactococcus paracarnosus (Prokaryotes > Bacteria > Bacilli > Pseudolactococcus)
Genes are placed on KEGG's reference pathway by orthology. The organism may not use every step.
Class: Metabolism > Amino acid metabolism

Reactions
* (Indol-3-yl)acetamide => Indole-3-acetate. (Indol-3-yl)acetamide + H2O <=> Indole-3-acetate + Ammonia (R03096, EC 3.5.1.4). Catalysed by amidase: BHS01_10585.
* 2-Oxoadipate => Glutaryl-CoA. 2-Oxoadipate + CoA + NAD+ <=> Glutaryl-CoA + CO2 + NADH + H+ (R01933, EC 1.2.1.-). Catalysed by dihydrolipoyl dehydrogenase: BHS01_07435.
* Acetoacetyl-CoA => Acetyl-CoA. 2 Acetyl-CoA <=> CoA + Acetoacetyl-CoA (R00238, EC 2.3.1.9). Catalysed by acetyl-CoA C-acetyltransferase: BHS01_08655.
